Organism: Schrenkiella parvula
Source: MapMan bin assignment (PLAZA 5.0)

Component MSI1 (1):
Sp6g19890

Component FIE (1):
Sp3g18760

Component EMF2/VRN2/FIS2 (3):
Sp4g17930, Sp6g13430, Sp7g17270

Catalytic component CLF/SWN/MEA (3):
Sp1g01600, Sp4g02390, Sp6g01900

MapMan bin: Chromatin organisation > post-translational histone modification > histone lysine methylation > class-I histone methyltransferase activities > PRC2 histone methylation complex > VRN/FIS/EMF core subcomplexes
Identifier: 12.3.3.2.1.1
Parent bin: Chromatin organisation > post-translational histone modification > histone lysine methylation > class-I histone methyltransferase activities > PRC2 histone methylation complex
Child terms with annotated genes: Chromatin organisation > post-translational histone modification > histone lysine methylation > class-I histone methyltransferase activities > PRC2 histone methylation complex > VRN/FIS/EMF core subcomplexes > component MSI1 (1); Chromatin organisation > post-translational histone modification > histone lysine methylation > class-I histone methyltransferase activities > PRC2 histone methylation complex > VRN/FIS/EMF core subcomplexes > component FIE (1); Chromatin organisation > post-translational histone modification > histone lysine methylation > class-I histone methyltransferase activities > PRC2 histone methylation complex > VRN/FIS/EMF core subcomplexes > component EMF2/VRN2/FIS2 (3); Chromatin organisation > post-translational histone modification > histone lysine methylation > class-I histone methyltransferase activities > PRC2 histone methylation complex > VRN/FIS/EMF core subcomplexes > catalytic component CLF/SWN/MEA (3)
